Tetrahydrofolate biosynthesis in Ectothiorhodospira marina

Class: Cofactor biosynthesis. Proteins placed by automatic annotation (unreviewed entries).

Sub-pathway: 2-amino-4-hydroxy-6-hydroxymethyl-7,8-dihydropteridine diphosphate from 7,8-dihydroneopterin triphosphate
Step 3 of 4: dihydroneopterin aldolase (EC 4.1.2.25); 7,8-dihydroneopterin epimerase (EC 5.1.99.8). Genes: SAMN05444515_102155 (A0A1H7HHR4)
  7,8-dihydroneopterin = 6-hydroxymethyl-7,8-dihydropterin + glycolaldehyde [RHEA:10540]
  7,8-dihydroneopterin = 7,8-dihydromonapterin [RHEA:45328]

Sub-pathway: 7,8-dihydrofolate from 2-amino-4-hydroxy-6-hydroxymethyl-7,8-dihydropteridine diphosphate and 4-aminobenzoate
Step 1 of 2: dihydropteroate synthase (EC 2.5.1.15). Genes: SAMN05444515_10163 (A0A1H7EZQ6)
  (7,8-dihydropterin-6-yl)methyl diphosphate + 4-aminobenzoate = 7,8-dihydropteroate + diphosphate [RHEA:19949]
Step 2 of 2: tetrahydrofolate synthase (EC 6.3.2.17); dihydrofolate synthase (EC 6.3.2.12). Genes: SAMN05444515_11196 (A0A1H7NDB3)
  (6S)-5,6,7,8-tetrahydrofolyl-(gamma-L-Glu)(n) + L-glutamate + ATP = (6S)-5,6,7,8-tetrahydrofolyl-(gamma-L-Glu)(n+1) + ADP + phosphate + H(+) [RHEA:10580]
  7,8-dihydropteroate + L-glutamate + ATP = 7,8-dihydrofolate + ADP + phosphate + H(+) [RHEA:23584]
  (6R)-5,10-methylenetetrahydrofolyl-(gamma-L-Glu)(n) + L-glutamate + ATP = (6R)-5,10-methylenetetrahydrofolyl-(gamma-L-Glu)(n+1) + ADP + phosphate + H(+) [RHEA:51912]
  10-formyltetrahydrofolyl-(gamma-L-Glu)(n) + L-glutamate + ATP = 10-formyltetrahydrofolyl-(gamma-L-Glu)(n+1) + ADP + phosphate + H(+) [RHEA:51904]

Sub-pathway: 5,6,7,8-tetrahydrofolate from 7,8-dihydrofolate
Step 1 of 1: dihydrofolate reductase (EC 1.5.1.3). Genes: SAMN05444515_107109 (A0A1H7LEB7)
  (6S)-5,6,7,8-tetrahydrofolate + NADP(+) = 7,8-dihydrofolate + NADPH + H(+) [RHEA:15009]

Not placed at a step:
Other members. Genes: SAMN05444515_102156 (A0A1H7HG62), SAMN05444515_107133 (A0A1H7LGL6)
